# FGF2
Organism: Sus scrofa

Receptors in cell-cell communication lists:
- CD44: listed by ConnectomeDB2025; inferred from the human pair; PMID 7532176
- CSPG4: listed by ConnectomeDB2025; inferred from the human pair; PMID 23124902
- FGFR1: listed by ConnectomeDB2025; inferred from the human pair; PMID 10950949, 21914781, 24509440
- FGFR2: listed by ConnectomeDB2025; inferred from the human pair; PMID 10950949
- FGFR3: listed by ConnectomeDB2025; inferred from the human pair; PMID 10574949, 21894939
- FGFR4: listed by ConnectomeDB2025; inferred from the human pair; PMID 10950949, 8530375
- FGFRL1: listed by ConnectomeDB2025; inferred from the human pair; PMID 11418238
- GPC4: listed by ConnectomeDB2025; inferred from the human pair; PMID 11066092
- ITGAV: listed by ConnectomeDB2025; inferred from the human pair; PMID 28302677
- ITGB3: listed by ConnectomeDB2025; inferred from the human pair; PMID 28302677
- LYVE1: listed by ConnectomeDB2025; inferred from the human pair; PMID 23264596
- NRP1: listed by ConnectomeDB2025; inferred from the human pair; PMID 15695515
- SDC1: listed by ConnectomeDB2025; inferred from the human pair; PMID 15226297, 16982797
- SDC2: listed by ConnectomeDB2025; inferred from the human pair; PMID 7524669
- SDC3: listed by ConnectomeDB2025; inferred from the human pair; PMID 8344959
- SDC4 (Syndecan-4): listed by ConnectomeDB2025; inferred from the human pair; PMID 15226297, 8621465
- TGFBR3 (Transforming growth factor beta receptor type 3): listed by ConnectomeDB2025; inferred from the human pair; PMID 24216509